Organism: Xenopus tropicalis

Inferred computationally, by protein orthology, from the curated human pathway; names of forms and residue numbers follow that pathway's proteins.

Steps (the source gives no order; links and order are inferred where one step's product is used by another):

1. ITGA4:ITGB1 binds natalizumab
Reaction: AN100226 (6591) [extracellular region] + ITGA4:ITGB1 [plasma membrane] => ITGA4:ITGB1:natalizumab [plasma membrane]
Where:
  ITGA4:ITGB1 = complex of ITGB1, ITGA4
  ITGA4:ITGB1:natalizumab = complex of AN100226 (6591), ITGA4:ITGB1
Evidence (PubMed): 15293871, 15851719
Next: step 2

2. Integrin alpha4beta1 binds JAM2:JAM3
Reaction: JAM2:JAM3 + ITGA4:ITGB1 => integrin alpha4beta1:JAM2:JAM3
Takes place in: plasma membrane
Inhibitors (-): ITGA4:ITGB1:natalizumab
Where:
  JAM2:JAM3 = complex of JAM3, JAM2
  integrin alpha4beta1:JAM2:JAM3 = complex of JAM2:JAM3, ITGA4:ITGB1
Evidence (PubMed): 17525755, 12070135
Follows, from another pathway: JAM2 binds JAM3

3. Integrins alpha4beta1, alpha8beta1, alphaVbeta1, alphaVbeta3, alphaVbeta6 bind Fibronectin matrix
Reaction: Integrin alpha4beta1, alpha8beta1, alphaVbeta1, alphaVbeta3, alphaVbeta6 [plasma membrane] + Fibronectin matrix [extracellular region] => Integrin alpha4beta1, alpha8beta1, alphaVbeta6:Fibronectin matrix [plasma membrane]
Where:
  Integrin alpha4beta1, alpha8beta1, alphaVbeta1, alphaVbeta3, alphaVbeta6 = any of ITGA4:ITGB1, Integrin alpha8beta1, Integrin alphaVbeta1, Integrin alphaVbeta3, Integrin alphaVbeta6
  Integrin alpha8beta1 = complex of ITGB1, ITGA8(39-1063)
  Integrin alphaVbeta1 = complex of ITGB1, ITGAV(31-1048)
  Integrin alphaVbeta3 = complex of ITGAV(31-1048), ITGB3
  Integrin alphaVbeta6 = complex of ITGAV(31-1048), ITGB6
  Integrin alpha4beta1, alpha8beta1, alphaVbeta6:Fibronectin matrix = complex of Integrin alpha4beta1, alpha8beta1, alphaVbeta1, alphaVbeta3, alphaVbeta6, Fibronectin matrix
Evidence (PubMed): 20690820, 1588291, 1532572, 8969861, 8565074, 15721307, 15687337, 9858236, 12415008, 7587632, 7626807, 9159220

4. MADCAM1-1 binds Integrin alpha4beta7
Reaction: Integrin alpha4beta7 + 2 MADCAM1-1 => Integrin alpha4beta7:MADCAM1
Takes place in: plasma membrane
Where:
  Integrin alpha4beta7 = complex of ITGB7, ITGA4
  Integrin alpha4beta7:MADCAM1 = complex of Integrin alpha4beta7, 2 MADCAM1-1
Evidence (PubMed): 9700512, 11807247

5. COMP binds Integrin alpha5beta1, Integrin alphaVbeta3, CD47
Reaction: COMP pentamer [extracellular region] + Integrin alpha5beta1, Integrin alphaVbeta3, CD47 [plasma membrane] => COMP pentamer:Integrin alpha5beta1, Integrin alphaVbeta3, CD47 [plasma membrane]
Where:
  COMP pentamer = complex of 5 COMP
  Integrin alpha5beta1, Integrin alphaVbeta3, CD47 = any of Integrin alpha5beta1, Integrin alphaVbeta3
  Integrin alpha5beta1 = complex of ITGB1, ITGA5(42-894)
  COMP pentamer:Integrin alpha5beta1, Integrin alphaVbeta3, CD47 = complex of COMP pentamer, Integrin alpha5beta1, Integrin alphaVbeta3, CD47
Evidence (PubMed): 16051604, 20033473, 15345499, 1556121, 1556122, 10601736

6. THBS1 (Thrombospondin-1) binds Integrin alpha3beta1, alpha4beta1
Reaction: Integrin alpha3beta1, alpha4beta1 [plasma membrane] + THBS1 trimer [extracellular region] => Integrin alpha3beta1, alpha4beta1:THBS1 trimer [plasma membrane]
Where:
  Integrin alpha3beta1, alpha4beta1 = any of Integrin alpha3beta1, ITGA4:ITGB1
  Integrin alpha3beta1 = complex of ITGB1, ITGA3(33-1051)
  THBS1 trimer = complex of 3 THBS1
  Integrin alpha3beta1, alpha4beta1:THBS1 trimer = complex of Integrin alpha3beta1, alpha4beta1, THBS1 trimer
Evidence (PubMed): 11980922, 10982388

7. Endostatin binds integrin alphaVbeta3, alphaVbeta5, alpha3beta1, alpha5beta1
Reaction: Integrins alphaVbeta3, alphaVbeta5, alpha3beta1, alpha5beta1 [plasma membrane] + 3x4Hyp-3Hyp-GalHyl-COL18A1(?-1754) (emid1) [extracellular region] => Endostatin:Integrins alphaVbeta3, alphaVbeta5, alpha3beta1, alpha5beta1 [plasma membrane]
Where:
  Integrins alphaVbeta3, alphaVbeta5, alpha3beta1, alpha5beta1 = any of Integrin alphaVbeta3, Integrin alphaVbeta5, Integrin alpha3beta1, Integrin alpha5beta1
  Integrin alphaVbeta5 = complex of ITGAV(31-1048), ITGB5
  3x4Hyp-3Hyp-GalHyl-COL18A1(?-1754) (emid1): with 3 x (2S,4R)-4-hydroxyproline, (2S,3S)-3-hydroxyproline, O5-galactosyl-L-hydroxylysine
  Endostatin:Integrins alphaVbeta3, alphaVbeta5, alpha3beta1, alpha5beta1 = complex of Integrins alphaVbeta3, alphaVbeta5, alpha3beta1, alpha5beta1, 3x4Hyp-3Hyp-GalHyl-COL18A1(?-1754) (emid1)
Evidence (PubMed): 22884367, 19502598, 19472178, 11158588

8. Collagen types VI, IX bind integrin alpha10beta1
Reaction: Integrin alpha10beta1 [plasma membrane] + Collagen type IX [extracellular region] => Collagen tupe VI network, Collagen type IX:Integrin alpha10beta1 [plasma membrane]
Where:
  Integrin alpha10beta1 = complex of ITGB1, ITGA10
  Collagen type IX = complex of 3x4Hyp-3Hyp-GalHyl-COL9A3, 3x4Hyp-3Hyp-GalHyl-COL9A2, 3x4Hyp-3Hyp-GalHyl-COL9A1
  3x4Hyp-3Hyp-GalHyl-COL9A3: with (2S,3S)-3-hydroxyproline, 3 x (2S,4R)-4-hydroxyproline, O5-galactosyl-L-hydroxylysine
  3x4Hyp-3Hyp-GalHyl-COL9A2: with 3 x (2S,4R)-4-hydroxyproline, (2S,3S)-3-hydroxyproline, O5-galactosyl-L-hydroxylysine
  3x4Hyp-3Hyp-GalHyl-COL9A1: with 3 x (2S,4R)-4-hydroxyproline, (2S,3S)-3-hydroxyproline, O5-galactosyl-L-hydroxylysine
  Collagen tupe VI network, Collagen type IX:Integrin alpha10beta1 = complex of Integrin alpha10beta1, Collagen type IX
Evidence (PubMed): 15383545, 11572855

9. Tetrastatin binds integrin alphaVbeta3
Reaction: 3x4Hyp-3Hyp-GalHyl-COL4A4 NC1 domain (col18a1) [extracellular region] + Integrin alphaVbeta3 [plasma membrane] => Tetrastatin:Integrin alphaVbeta3 [plasma membrane]
Where:
  3x4Hyp-3Hyp-GalHyl-COL4A4 NC1 domain (col18a1): with 3 x (2S,4R)-4-hydroxyproline, (2S,3S)-3-hydroxyproline, O5-galactosyl-L-hydroxylysine
  Tetrastatin:Integrin alphaVbeta3 = complex of 3x4Hyp-3Hyp-GalHyl-COL4A4 NC1 domain (col18a1), Integrin alphaVbeta3
Evidence (PubMed): 22539938

10. Basigin binds to integrins
Reaction: Integrin alpha3beta1, alpha6beta1 + BSG => BSG:Integrin alpha3beta1, alpha6beta1
Takes place in: plasma membrane
Where:
  Integrin alpha3beta1, alpha6beta1 = any of Integrin alpha3beta1, Integrin alpha6beta1
  Integrin alpha6beta1 = complex of ITGB1, ITGA6(24-1130)
  BSG:Integrin alpha3beta1, alpha6beta1 = complex of Integrin alpha3beta1, alpha6beta1, BSG
Evidence (PubMed): 9360995

11. Arresten binds integrin alpha1beta1
Reaction: 3x4Hyp-3Hyp-GalHyl-COL4A1(1445-1669) [extracellular region] + ITGA1:ITGB1 [plasma membrane] => Arresten:Integrin alpha1beta1 [plasma membrane]
Where:
  3x4Hyp-3Hyp-GalHyl-COL4A1(1445-1669): with 3 x (2S,4R)-4-hydroxyproline, (2S,3S)-3-hydroxyproline, O5-galactosyl-L-hydroxylysine
  ITGA1:ITGB1 = complex of ITGB1, ITGA1
  Arresten:Integrin alpha1beta1 = complex of 3x4Hyp-3Hyp-GalHyl-COL4A1(1445-1669), ITGA1:ITGB1
Evidence (PubMed): 18775695, 36012259, 10811134, 23227231

12. Interaction of integrin alphaIIb beta 3 with THBS1 (Thrombospondin-1)
Reaction: Integrin alphaIIb:beta3 [plasma membrane] + THBS1 [extracellular region] => Integrin alphaIIbbeta3:THBS1 [plasma membrane]
Where:
  Integrin alphaIIb:beta3 = complex of ITGB3, ITGA2B(32-1039)
  Integrin alphaIIbbeta3:THBS1 = complex of Integrin alphaIIb:beta3, THBS1
Evidence (PubMed): 2010551

13. Collagen types III, IV, V, VI, VIII, IX, XVI bind integrins alpha1beta1 and alpha2beta1
Reaction: Integrin alpha1beta1, alpha2beta1, alpha10beta1 [plasma membrane] + Collagen types III, IV, V, VI, VIII, IX, XVI [extracellular region] => Collagen types III, IV, V, VI, VIII, IX, XVI:Integrins alpha1beta 1, alpha2beta1 [plasma membrane]
Where:
  Integrin alpha1beta1, alpha2beta1, alpha10beta1 = any of ITGA2:ITGB1, ITGA1:ITGB1, Integrin alpha10beta1
  ITGA2:ITGB1 = complex of ITGB1, ITGA2
  Collagen types III, IV, V, VI, VIII, IX, XVI = any of Collagen type III fibril, Collagen IV, Collagen V, Collagen type IX, Collagen type XVI
  Collagen IV = any of Collagen type IV alpha1.alpha1.alpha2 network, Collagen type IV alpha1.alpha2.alpha5.alpha6 network
  Collagen type XVI = complex of 3 3x4Hyp-3Hyp-GalHyl-COL16A1 (col15a1)
  3x4Hyp-3Hyp-GalHyl-COL16A1 (col15a1): with 3 x (2S,4R)-4-hydroxyproline, (2S,3S)-3-hydroxyproline, O5-galactosyl-L-hydroxylysine
  Collagen types III, IV, V, VI, VIII, IX, XVI:Integrins alpha1beta 1, alpha2beta1 = complex of Integrin alpha1beta1, alpha2beta1, alpha10beta1, Collagen types III, IV, V, VI, VIII, IX, XVI
Evidence (PubMed): 18775695, 15899827, 7615681, 10617582, 23149016, 15383545, 11572855, 9837901, 8118028, 10366422, 11518510, 16731529, 16754661, 12682293, 10811134, 10986291, 10713152, 8344274

14. Interaction of integrin alpha9beta1 with Tenascin-C
Reaction: Tenascin-C hexamer [extracellular region] + Integrin alpha9beta1 [plasma membrane] => Integrin alpha9beta1:Tenascin-C hexamer [plasma membrane]
Where:
  Tenascin-C hexamer = complex of 6 TNC
  Integrin alpha9beta1 = complex of ITGB1, ITGA9
  Integrin alpha9beta1:Tenascin-C hexamer = complex of Tenascin-C hexamer, Integrin alpha9beta1
Evidence (PubMed): 9565552

15. Interaction of integrin alphaVbeta3 with von Willbrand Factor
Reaction: Integrin alphaVbeta3 [plasma membrane] + VWF multimer [extracellular region] => Integrin alphaVbeta3:VWF multimer [plasma membrane]
Where:
  Integrin alphaVbeta3:VWF multimer = complex of Integrin alphaVbeta3, VWF multimer
Evidence (PubMed): 7505120

16. Interaction of integrin alpha8beta1 with Tenascin-C
Reaction: Tenascin-C hexamer [extracellular region] + Integrin alpha8beta1 [plasma membrane] => Integrin alpha8beta1:Tenascin-C hexamer [plasma membrane]
Where:
  Integrin alpha8beta1:Tenascin-C hexamer = complex of Tenascin-C hexamer, Integrin alpha8beta1
Evidence (PubMed): 7559467, 7541634

17. VTN (vitronectin) binds Integrin alphaVbeta3, alphaVbeta5, alphaVbeta8
Reaction: VTN [extracellular region] + Integrin alphaVbeta3, 5, 8 [plasma membrane] => VTN:Integrin alphaVbeta3, 5, 8 [plasma membrane]
Where:
  Integrin alphaVbeta3, 5, 8 = any of Integrin alphaVbeta3, Integrin alphaVbeta5, Integrin alphaVbeta8
  Integrin alphaVbeta8 = complex of ITGAV(31-1048), ITGB8
  VTN:Integrin alphaVbeta3, 5, 8 = complex of VTN, Integrin alphaVbeta3, 5, 8
Evidence (PubMed): 9251239, 9443892, 7685013, 7559467, 7525578, 17968485

18. Collagen type XIII binds Integrin alpha1beta1
Reaction: Collagen type XIII + ITGA1:ITGB1 => Collagen type XIII:Integrin alpha1beta1
Takes place in: plasma membrane
Where:
  Collagen type XIII = complex of 3 3x4Hyp-3Hyp-GalHyl-COL13A1 (col15a1)
  3x4Hyp-3Hyp-GalHyl-COL13A1 (col15a1): with 3 x (2S,4R)-4-hydroxyproline, (2S,3S)-3-hydroxyproline, O5-galactosyl-L-hydroxylysine
  Collagen type XIII:Integrin alpha1beta1 = complex of Collagen type XIII, ITGA1:ITGB1
Evidence (PubMed): 9885280, 10713152

19. Interaction of integrin alphaIIbbeta3 with Fibronectin
Reaction: FN1(32-2477) [extracellular region] + Integrin alphaIIb:beta3 [plasma membrane] => Integrin alpha2bbeta3:FN1(32-2386) [plasma membrane]
Where:
  Integrin alpha2bbeta3:FN1(32-2386) = complex of FN1(32-2477), Integrin alphaIIb:beta3
Evidence (PubMed): 16933105

20. Interaction of integrin alphaIIbbeta3 with von Willebrand factor
Reaction: VWF multimer [extracellular region] + Integrin alphaIIb:beta3 [plasma membrane] => Integrin alphaIIbbeta3:VWF multimer [plasma membrane]
Where:
  Integrin alphaIIbbeta3:VWF multimer = complex of VWF multimer, Integrin alphaIIb:beta3
Evidence (PubMed): 11713259, 12585966

21. Collagen type IX binds integrin alpha11beta1
Reaction: Integrin alpha11beta1 [plasma membrane] + Collagen type IX [extracellular region] => Collagen type X:Integrin alpha11beta1 [plasma membrane]
Where:
  Integrin alpha11beta1 = complex of ITGB1, ITGA11
  Collagen type X:Integrin alpha11beta1 = complex of Integrin alpha11beta1, Collagen type IX
Evidence (PubMed): 15383545

22. Canstatin binds integrins alphaVbeta3, alphaVbeta5
Reaction: Integrins alphaVbeta3, alphaVbeta5 [plasma membrane] + 3x4Hyp-3Hyp-GalHyl-COL4A2(1486-1712) (col7a1) [extracellular region] => Canstatin:Integrins alphaVbeta3, alphaVbeta5 [plasma membrane]
Where:
  Integrins alphaVbeta3, alphaVbeta5 = any of Integrin alphaVbeta3, Integrin alphaVbeta5
  3x4Hyp-3Hyp-GalHyl-COL4A2(1486-1712) (col7a1): with 3 x (2S,4R)-4-hydroxyproline, (2S,3S)-3-hydroxyproline, O5-galactosyl-L-hydroxylysine
  Canstatin:Integrins alphaVbeta3, alphaVbeta5 = complex of Integrins alphaVbeta3, alphaVbeta5, 3x4Hyp-3Hyp-GalHyl-COL4A2(1486-1712) (col7a1)
Evidence (PubMed): 15899827

23. Interaction of integrin alphaVbeta3 with Tenascin
Reaction: Integrin alphaVbeta3 [plasma membrane] + TNC [extracellular region] => Integrin alphaVbeta3:Tenascin [plasma membrane]
Where:
  Integrin alphaVbeta3:Tenascin = complex of Integrin alphaVbeta3, TNC
Evidence (PubMed): 8798654

24. LUM (lumican) binds integrin alpha2beta1
Reaction: ITGA2:ITGB1 [plasma membrane] + LUM [extracellular region] => LUM:Integrin alpha2beta1 [plasma membrane]
Where:
  LUM:Integrin alpha2beta1 = complex of ITGA2:ITGB1, LUM
Evidence (PubMed): 12089156, 21752432, 20705068, 12766039

Genes (37): 6591, bsg, col15a1, col18a1, col4a1, col7a1, col9a1, col9a2, col9a3, comp, emid1, fn1, itga1, itga10, itga11, itga2, itga2b, itga3, itga4, itga5, itga6, itga8, itga9, itgav, itgb1, itgb3, itgb5, itgb6, itgb7, itgb8, jam2, jam3, lum, madcam1, thbs1, tnc, vtn

Name of the pathway: Integrin cell surface interactions
Reactome R-XTR-216083; GO: extracellular matrix organization (GO:0030198)

Part of: Extracellular matrix organization

Evidence (PubMed): 12231361, 8866399, 19273203, 15147720, 10215583